Organism: Beta vulgaris
Source: MapMan bin assignment (PLAZA 5.0)

Subgroup 1 (3):
EL10Ac7g16394, EL10Ac8g19138, EL10Ac8g19139

MapMan bin: Lipid metabolism > glycerolipid biosynthesis > triacylglycerol > phospholipid:diacylglycerol acyltransferase activities
Identifier: 5.2.3.2
Parent bin: Lipid metabolism > glycerolipid biosynthesis > triacylglycerol
Child terms with annotated genes: Lipid metabolism > glycerolipid biosynthesis > triacylglycerol > phospholipid:diacylglycerol acyltransferase activities > phospholipid:diacylglycerol acyltransferase (PDAT) (3)
